A KEGG organism pathway
Organism: Blautia producta DSM 935 (Prokaryotes > Bacteria > Clostridia > Blautia)
Projected from a reference pathway through KEGG orthologs, so not all of it need apply to this organism.

Reaction sequence 1:
1) L-Glutamate => N-Acetyl-L-glutamate. Acetyl-CoA + L-Glutamate <=> CoA + N-Acetyl-L-glutamate (R00259, EC 2.3.1.1). Catalysed by glutamate N-acetyltransferase / amino-acid N-acetyltransferase: argJ (BLCOC_15350).
2) N-Acetyl-L-glutamate => N-Acetyl-L-glutamate 5-phosphate. ATP + N-Acetyl-L-glutamate <=> ADP + N-Acetyl-L-glutamate 5-phosphate (R02649, EC 2.7.2.8). Catalysed by acetylglutamate kinase: argB (BLCOC_15360).
3) N-Acetyl-L-glutamate 5-phosphate => N-Acetyl-L-glutamate 5-semialdehyde. N-Acetyl-L-glutamate 5-semialdehyde + Orthophosphate + NADP+ <=> N-Acetyl-L-glutamate 5-phosphate + NADPH + H+ (R03443, EC 1.2.1.38). Catalysed by N-acetyl-gamma-glutamyl-phosphate reductase: argC (BLCOC_15340).
4) N-Acetyl-L-glutamate 5-semialdehyde => N-Acetylornithine. N-Acetylornithine + 2-Oxoglutarate <=> N-Acetyl-L-glutamate 5-semialdehyde + L-Glutamate (R02283, EC 2.6.1.11). Catalysed by acetylornithine/N-succinyldiaminopimelate aminotransferase: argD_1 (BLCOC_15370), argD_2 (BLCOC_29880).
5) N-Acetylornithine <=> L-Ornithine. N-Acetylornithine + L-Glutamate <=> L-Ornithine + N-Acetyl-L-glutamate (R02282, EC 2.3.1.35). Catalysed by glutamate N-acetyltransferase / amino-acid N-acetyltransferase: argJ.

Reaction sequence 2:
1) Carbamoyl phosphate + L-Ornithine => L-Citrulline. Carbamoyl phosphate + L-Ornithine <=> Orthophosphate + L-Citrulline (R01398, EC 2.1.3.3). Catalysed by ornithine carbamoyltransferase: argF_1 (BLCOC_01680).
2) L-Citrulline + L-Aspartate => N-(L-Arginino)succinate. ATP + L-Citrulline + L-Aspartate <=> AMP + Diphosphate + N-(L-Arginino)succinate (R01954, EC 6.3.4.5). Catalysed by argininosuccinate synthase: argG (BLCOC_15320).
3) N-(L-Arginino)succinate => L-Arginine + Fumarate. N-(L-Arginino)succinate <=> Fumarate + L-Arginine (R01086, EC 4.3.2.1). Catalysed by argininosuccinate lyase: argH_1 (BLCOC_17070), argH_2 (BLCOC_35680).

Reaction sequence 3 (genes listed for only part of it):
1) Ammonia => L-Glutamine. ATP + L-Glutamate + Ammonia <=> ADP + Orthophosphate + L-Glutamine (R00253, EC 6.3.1.2). Catalysed by glutamine synthetase: glnA_1 (BLCOC_10370), glnA1 (BLCOC_50740), glnA_2 (BLCOC_53620), glnA_3 (BLCOC_54000).
2) L-Glutamine => Carbamoyl phosphate. 2 ATP + L-Glutamine + HCO3- + H2O <=> 2 ADP + Orthophosphate + L-Glutamate + Carbamoyl phosphate (R00575, EC 6.3.5.5). Catalysed by carbamoyl-phosphate synthase large subunit: carB_1 (BLCOC_35170), carB_2 (BLCOC_40430); carbamoyl-phosphate synthase small subunit: carA (BLCOC_40440).
3) Carbamoyl phosphate => L-Citrulline. Reaction R01398 (argF_1), as in step 1 of reaction sequence 2.
4) L-Citrulline => N-(L-Arginino)succinate. Reaction R01954 (argG), as in step 2 of reaction sequence 2.
5) N-(L-Arginino)succinate => L-Arginine. Reaction R01086 (argH_1, argH_2), as in step 3 of reaction sequence 2.
6) L-Arginine => CO2 + Ammonia. Reaction R13308. No gene is listed for this step.

Further reactions:
  L-Glutamate <=> Ammonia. L-Glutamate + NAD+ + H2O <=> 2-Oxoglutarate + Ammonia + NADH + H+ (R00243, EC 1.4.1.3). Catalysed by glutamate dehydrogenase (NAD(P)+): BLCOC_17200.
  Ammonia <=> Carbamoyl phosphate. ATP + Ammonia + HCO3- <=> ADP + Carbamoyl phosphate + H2O (R00150, EC 2.7.2.2). Catalysed by carbamate kinase: arcC1_1 (BLCOC_18230), arcC1_2 (BLCOC_40370).
  L-Glutamate <=> Ammonia. L-Glutamate + NADP+ + H2O <=> 2-Oxoglutarate + Ammonia + NADPH + H+ (R00248, EC 1.4.1.3, 1.4.1.4). Catalysed by glutamate dehydrogenase (NAD(P)+): BLCOC_17200; glutamate dehydrogenase (NADP+): gdh_3 (BLCOC_17910).
  L-Glutamine => Ammonia. L-Glutamine + H2O <=> L-Glutamate + Ammonia (R00256, EC 3.5.1.2, 6.3.5.5). Catalysed by glutaminase: glsA2 (BLCOC_22930); carbamoyl-phosphate synthase large subunit: carB_1, carB_2; carbamoyl-phosphate synthase small subunit: carA.
  Urea => Ammonia + HCO3-. Urea + 2 H2O <=> HCO3- + 2 Ammonia (R13420, EC 3.5.1.5). Catalysed by urease subunit alpha: ureC (BLCOC_50440); urease subunit beta: ureA_1 (BLCOC_50450); urease subunit gamma: ureA_2 (BLCOC_50460).
  2-Oxoglutarate => L-Glutamate. L-Alanine + 2-Oxoglutarate <=> Pyruvate + L-Glutamate (R00258, EC 2.6.1.2). Catalysed by alanine-synthesizing transaminase: alaA (BLCOC_39730).
  2-Oxoglutarate => L-Glutamate. L-Aspartate + 2-Oxoglutarate <=> Oxaloacetate + L-Glutamate (R00355, EC 2.6.1.1). Catalysed by aspartate aminotransferase: aspC (BLCOC_46630).

The pathway described above: Arginine biosynthesis - Blautia producta DSM 935
KEGG pathway bcoc00220
Class: Metabolism > Amino acid metabolism

Modules complete in this genome:
  Ornithine biosynthesis, glutamate => ornithine (M00028)
  Arginine biosynthesis, ornithine => arginine (M00844)
